Organism: Sus scrofa

Inferred computationally, by protein orthology, from the curated human pathway; names of forms and residue numbers follow that pathway's proteins.

Steps, following the curated links (steps without a link are placed after those that make their inputs):

1. Phosphorylated SMAD2 and SMAD3 form a complex with SMAD4
Equation: 3 p-S423,S425-SMAD3 + 3 SMAD4 -> p-2S-SMAD3:p-2S-SMAD3:SMAD4
Location: cytosol
Where:
  p-S423,S425-SMAD3: with O-phospho-L-serine at 423, O-phospho-L-serine at 425
  p-2S-SMAD3:p-2S-SMAD3:SMAD4 = complex of 2 p-S423,S425-SMAD3, SMAD4
PMID: 11779503, 15350224, 11779505, 9670020, 17272273, 9311995
Follows, from another pathway: Phosphorylated SMAD2/3 dissociates from TGFBR; Phosphorylation of SMAD2,3 by Activin:Activin Receptor
Next: step 4, step 2

2. WWTR1 binds SMAD2/3:SMAD4 heterotrimer
Equation: WWTR1 + p-2S-SMAD3:p-2S-SMAD3:SMAD4 -> WWTR1:p-2S-SMAD2,3:SMAD4
Location: cytosol
Where:
  WWTR1:p-2S-SMAD2,3:SMAD4 = complex of WWTR1, p-2S-SMAD3:p-2S-SMAD3:SMAD4
PMID: 18568018
Next: step 3

3. WWTR1:SMAD translocates to the nucleus
Equation: WWTR1:p-2S-SMAD2,3:SMAD4 [cytosol] -> WWTR1:p-2S-SMAD2,3:SMAD4 [nucleoplasm]
PMID: 18568018

4. The SMAD2/3:SMAD4 complex transfers to the nucleus
Equation: p-2S-SMAD3:p-2S-SMAD3:SMAD4 [cytosol] -> p-2S-SMAD3:p-2S-SMAD3:SMAD4 [nucleoplasm]
Inhibited by: p-ERK dimer [cytosol]
Where:
  p-ERK dimer = any of p-T202, Y204 MAPK3 dimer, p-T185,Y187 MAPK1 dimer
  p-T202, Y204 MAPK3 dimer = complex of 2 p-T202,Y204-MAPK3
  p-T202,Y204-MAPK3: with O-phospho-L-threonine at 202, O4'-phospho-L-tyrosine at 204
  p-T185,Y187 MAPK1 dimer = complex of 2 p-T185,Y187-MAPK1
  p-T185,Y187-MAPK1: with O-phospho-L-threonine at 185, O4'-phospho-L-tyrosine at 187
PMID: 12592392, 16260601, 10934479, 10197981, 20694664, 11294908, 19114992
Next: step 7, step 5, step 8, step 6
Leads on, in another pathway, to: PPM1A protein phosphatase binds phosphorylated SMAD2/3; SKI/SKIL binds SMAD complex, suppressing TGF-beta signaling; PARP1 binds SMAD2/3:SMAD4 heterotrimer; TRIM33 (Ectodermin) binds SMAD heterotrimer in the nucleus; FOXO1,FOXO3,FOXO4 bind p-2S-SMAD2/3:SMAD4; TGIF recruits HDAC1 to SMAD2/3:SMAD4 heterotrimer; Ubiquitin-dependent degradation of the SMAD complex terminates TGF-beta signaling; RUNX3 binds SMAD3 and SMAD4; Phospho R-SMAD(SMAD2/3):CO-SMAD(SMAD4):FOXO3 binds FoxO3a-binding elements

5. SMAD2/3:SMAD4 heterotrimer forms a complex with RBL1, E2F4/5 and DP1/2
Equation: p-2S-SMAD3:p-2S-SMAD3:SMAD4 + RBL1:E2F4/5:DP1/2 -> p-2S-SMAD2,3:SMAD4:RBL1:E2F4,5:DP1,2
Location: nucleoplasm
Where:
  RBL1:E2F4/5:DP1/2 = complex of E2F4/5, RBL1, TFDP1,TFDP2
  E2F4/5 = any of E2F4, E2F5
  TFDP1,TFDP2 = any of TFDP1, TFDP2
  p-2S-SMAD2,3:SMAD4:RBL1:E2F4,5:DP1,2 = complex of p-2S-SMAD3:p-2S-SMAD3:SMAD4, RBL1:E2F4/5:DP1/2
PMID: 12150994

6. SMAD2/3:SMAD4 heterotrimer binds SP1
Equation: p-2S-SMAD3:p-2S-SMAD3:SMAD4 + SP1 -> p-2S-SMAD2,3:SMAD4:SP1
Location: nucleoplasm
Where:
  p-2S-SMAD2,3:SMAD4:SP1 = complex of p-2S-SMAD3:p-2S-SMAD3:SMAD4, SP1
PMID: 11013220

7. MEN1 binds SMAD2/3:SMAD4 heterotrimer
Equation: p-2S-SMAD3:p-2S-SMAD3:SMAD4 + MEN1 -> p-2S-SMAD2,3:SMAD4:MEN1
Location: nucleoplasm
Where:
  p-2S-SMAD2,3:SMAD4:MEN1 = complex of p-2S-SMAD3:p-2S-SMAD3:SMAD4, MEN1
PMID: 22275377, 11274402, 15150273

8. Phosphorylation of SMAD2 and SMAD3 linker regions by CDK8 or CDK9
Equation: 2 ATP + p-2S-SMAD3:p-2S-SMAD3:SMAD4 -> 2 ADP + p-T,2S-SMAD3:p-T,2S-SMAD3:SMAD4
Location: nucleoplasm
Catalyst: CDK8:CCNC/ CDK9:CCNT, protein serine/threonine kinase activity (EC 2.7.11.-)
Where:
  p-T,2S-SMAD3:p-T,2S-SMAD3:SMAD4 = complex of SMAD4, 2 p-T179,S423,S425-SMAD3
  p-T179,S423,S425-SMAD3: with O-phospho-L-serine at 423, O-phospho-L-serine at 425, O-phospho-L-threonine at 179
  CDK8:CCNC/ CDK9:CCNT = any of CDK8:CCNC, P-TEFb complex
  CDK8:CCNC = complex of CCNC, CDK8
  P-TEFb complex = complex of CCNT1,CCNT2,CCNK, CDK9
  CCNT1,CCNT2,CCNK = any of CCNK, CCNT1, CCNT2
PMID: 19914168
Leads on, in another pathway, to: SMURF2 binds SMAD3 phosphorylated in the linker region

9. RNF111 binds SMAD7
Equation: RNF111 + SMAD7 -> SMAD7:RNF111
Location: nucleoplasm
Where:
  SMAD7:RNF111 = complex of RNF111, SMAD7
PMID: 14657019

10. Degradation of Ub-SMAD7 (degradation)
Equation: Ub-SMAD7 -> (degraded)
Location: nucleoplasm
Where:
  Ub-SMAD7 = complex of Ubiquitin, SMAD7
  Ubiquitin = any of RPS27A(1-76), UBA52(1-76), UBC(1-76)
PMID: 14657019

11. FURIN translocates to the plasma membrane
Equation: FURIN [Golgi membrane] -> FURIN [plasma membrane]
PMID: 15100235

Genes (24): CCNC, CCNK, CCNT1, CCNT2, CDK8, CDK9, E2F4, E2F5, FURIN, MAPK1, MAPK3, MEN1, RBL1, RNF111, RPS27A, SMAD3, SMAD4, SMAD7, SP1, TFDP1, TFDP2, UBA52, UBC, WWTR1

Pathway: SMAD2/SMAD3:SMAD4 heterotrimer regulates transcription
Reactome R-SSC-2173796; GO: positive regulation of transcription by RNA polymerase II (GO:0045944)

Part of: Transcriptional activity of SMAD2/SMAD3:SMAD4 heterotrimer

PMID: 12592392, 22275377, 11274402, 10934479, 12150994, 11013220, 15150273, 18568018, 14657019, 11294908, 10022869, 19914168